Glutathione biosynthesis in Fibroporia radiculosa

Class: Sulfur metabolism. Proteins placed by automatic annotation (unreviewed entries).

Sub-pathway: glutathione from L-cysteine and L-glutamate
Step 1 of 2: glutamate--cysteine ligase (EC 6.3.2.2). Genes: FIBRA_01103 (J4H0X1)
  L-cysteine + L-glutamate + ATP = gamma-L-glutamyl-L-cysteine + ADP + phosphate + H(+) [RHEA:13285]
Step 2 of 2: glutathione synthase (EC 6.3.2.3). Genes: FIBRA_03044 (J4I9E0)
  gamma-L-glutamyl-L-cysteine + glycine + ATP = glutathione + ADP + phosphate + H(+) [RHEA:13557]
